L-arginine degradation via ADI pathway in Streptomyces bauhiniae

Class: Amino-acid degradation. Proteins placed by automatic annotation (unreviewed entries).

Sub-pathway: carbamoyl phosphate from L-arginine
Step 1 of 2: arginine deiminase (EC 3.5.3.6). Genes: arcA (E5083_16020, A0A4Z1D581)
  L-arginine + H2O = L-citrulline + NH4(+) [RHEA:19597]
